Organism: Cenchrus purpureus
Source: MapMan bin assignment (PLAZA 5.0)

Component (4):
GWHGAORA003413, GWHGAORA021513, GWHGAORA038406, GWHGAORA063015

Component (2):
GWHGAORA033490 GWHGAORA041366

MapMan bin: RNA biosynthesis > RNA polymerase II-dependent transcription > transcription elongation > SPT6-IWS1 transcription elongation complex
Identifier: 15.3.5.4
Parent bin: RNA biosynthesis > RNA polymerase II-dependent transcription > transcription elongation
Child terms with annotated genes: RNA biosynthesis > RNA polymerase II-dependent transcription > transcription elongation > SPT6-IWS1 transcription elongation complex > component SPT6 (4); RNA biosynthesis > RNA polymerase II-dependent transcription > transcription elongation > SPT6-IWS1 transcription elongation complex > component IWS1 (2)
